Dimethylallyl diphosphate biosynthesis in Olleya namhaensis

Class: Isoprenoid biosynthesis. Proteins placed by automatic annotation (unreviewed entries).

Other members. Genes: SAMN05443431_1044 (A0A1I3N4P7)
